Serotonin biosynthesis in Drosophila mauritiana

Class: Aromatic compound metabolism. Proteins placed by automatic annotation (unreviewed entries).

Sub-pathway: serotonin from L-tryptophan
Step 1 of 2: tryptophan 5-monooxygenase (EC 1.14.16.4). Genes: LOC117139748 (A0A6P8JQ17)
  (6R)-L-erythro-5,6,7,8-tetrahydrobiopterin + L-tryptophan + O2 = 5-hydroxy-L-tryptophan + (4aS,6R)-4a-hydroxy-L-erythro-5,6,7,8-tetrahydrobiopterin [RHEA:16709]
